DNA replication in Caballeronia fortuita

Class: Genetic information processing. Proteins placed by automatic annotation (unreviewed entries).

Member: ribonucleoside-diphosphate reductase (EC 1.17.4.1). Genes: AWB77_03217 (A0A158BSL5), AWB77_03220 (A0A158BTS9)
  a 2'-deoxyribonucleoside 5'-diphosphate + [thioredoxin]-disulfide + H2O = a ribonucleoside 5'-diphosphate + [thioredoxin]-dithiol [RHEA:23252]
